AGORA2 Flavobacterium cheniae CGMCC 16844: Vitamin B12 metabolism
Organism: Flavobacterium cheniae CGMCC 16844
6 reactions and 1 gene.

1. Cobinamide adenyltransferase (CBIAT), EC 2.5.1.17
   ATP + Cobinamide + proton ⇌ Adenosyl cobinamide + triphosphate(5-)  (cytosol)

2. Adenosyl cobinamide kinase (ADOCBIK), EC 2.7.1.156
   Adenosyl cobinamide + ATP → Adenosyl cobinamide phosphate + ADP + proton  (cytosol)

3. Adenosyl cobinamide phosphate guanyltransferase (ACBIPGT), EC 2.7.1.156
   Adenosyl cobinamide phosphate + GTP + proton → Adenosine-GDP-cobinamide + Diphosphate  (cytosol)

4. Adenosylcobalamin 5-phosphate synthase (ADOCBLS), EC 3.1.3.73
   Adenosine-GDP-cobinamide + N1-(alpha-D-ribosyl)-5,6-dimethylbenzimidazole → Adenosylcobalamin + GMP + proton  (cytosol)

5. Oxygen Independent coproporphyrinogen-III oxidase (CPPPGO2), EC 1.3.99.22
   2 S-Adenosyl-L-methionine + Coproporphyrinogen III → 2 Carbon dioxide + 2 5-Deoxyadenosine + 2 L-methionine + Protoporphyrinogen IX  (cytosol)
   Genes: Flavobacterium_cheniae_CGMCC_16844__.RAST.CDS.1162

6. alpha-ribazole 5-phosphate phosphatase (RZ5PP), EC 3.1.3.-
   N1-(5-Phospho-alpha-D-ribosyl)-5,6-dimethylbenzimidazole + Water → hydrogenphosphate + N1-(alpha-D-ribosyl)-5,6-dimethylbenzimidazole  (cytosol)